Lysine biosynthesis - Protaetiibacter larvae
KEGG pathway lyk00300
Organism: Protaetiibacter larvae (Prokaryotes > Bacteria > Actinomycetota > Protaetiibacter)
Derived from the reference map by orthology, which does not show that the pathway is active here.
Class: Metabolism > Amino acid metabolism

[Lysine biosynthesis, succinyl-DAP pathway, aspartate => lysine (module M00016, complete in this genome)]
(1) L-Aspartate => 4-Phospho-L-aspartate. ATP + L-Aspartate <=> ADP + 4-Phospho-L-aspartate (R00480, EC 2.7.2.4). Catalysed by aspartate kinase: FLP23_00960.
(2) 4-Phospho-L-aspartate => L-Aspartate 4-semialdehyde. L-Aspartate 4-semialdehyde + Orthophosphate + NADP+ <=> 4-Phospho-L-aspartate + NADPH + H+ (R02291, EC 1.2.1.11). Catalysed by aspartate-semialdehyde dehydrogenase: FLP23_00940.
(3) L-Aspartate 4-semialdehyde => (2S,4S)-4-Hydroxy-2,3,4,5-tetrahydrodipicolinate. L-Aspartate 4-semialdehyde + Pyruvate <=> (2S,4S)-4-Hydroxy-2,3,4,5-tetrahydrodipicolinate + H2O (R10147, EC 4.3.3.7). Catalysed by 4-hydroxy-tetrahydrodipicolinate synthase: dapA (FLP23_07455).
(4) (2S,4S)-4-Hydroxy-2,3,4,5-tetrahydrodipicolinate => 2,3,4,5-Tetrahydrodipicolinate. 2,3,4,5-Tetrahydrodipicolinate + NAD+ + H2O <=> (2S,4S)-4-Hydroxy-2,3,4,5-tetrahydrodipicolinate + NADH + H+ (R04198, EC 1.17.1.8). Catalysed by 4-hydroxy-tetrahydrodipicolinate reductase: FLP23_07415. Alternatively: 2,3,4,5-Tetrahydrodipicolinate + NADP+ + H2O <=> (2S,4S)-4-Hydroxy-2,3,4,5-tetrahydrodipicolinate + NADPH + H+ (R04199, EC 1.17.1.8). Catalysed by 4-hydroxy-tetrahydrodipicolinate reductase: FLP23_07415.
(5) 2,3,4,5-Tetrahydrodipicolinate => N-Succinyl-2-L-amino-6-oxoheptanedioate. Succinyl-CoA + 2,3,4,5-Tetrahydrodipicolinate + H2O <=> CoA + N-Succinyl-2-L-amino-6-oxoheptanedioate (R04365, EC 2.3.1.117). Catalysed by 2,3,4,5-tetrahydropyridine-2,6-dicarboxylate N-succinyltransferase: dapD (FLP23_06140).
(6) N-Succinyl-2-L-amino-6-oxoheptanedioate <=> N-Succinyl-LL-2,6-diaminoheptanedioate. N-Succinyl-LL-2,6-diaminoheptanedioate + 2-Oxoglutarate <=> N-Succinyl-2-L-amino-6-oxoheptanedioate + L-Glutamate (R04475, EC 2.6.1.17). Catalysed by acetylornithine/N-succinyldiaminopimelate aminotransferase: FLP23_07670; N-succinyldiaminopimelate aminotransferase: FLP23_11060.
(7) N-Succinyl-LL-2,6-diaminoheptanedioate => LL-2,6-Diaminoheptanedioate. N-Succinyl-LL-2,6-diaminoheptanedioate + H2O <=> Succinate + LL-2,6-Diaminoheptanedioate (R02734, EC 3.5.1.18). Catalysed by succinyl-diaminopimelate desuccinylase: FLP23_06145.
(8) LL-2,6-Diaminoheptanedioate <=> meso-2,6-Diaminoheptanedioate (R02735, EC 5.1.1.7). Catalysed by diaminopimelate epimerase: FLP23_07530.
(9) meso-2,6-Diaminoheptanedioate => L-Lysine. meso-2,6-Diaminoheptanedioate <=> L-Lysine + CO2 (R00451, EC 4.1.1.20). Catalysed by diaminopimelate decarboxylase: lysA (FLP23_10415).

[Further reactions]
* 2-Oxoadipate <=> L-2-Aminoadipate. L-2-Aminoadipate + 2-Oxoglutarate <=> 2-Oxoadipate + L-Glutamate (R01939, EC 2.6.1.39). Catalysed by 2-aminoadipate transaminase: FLP23_02795.
* meso-2,6-Diaminoheptanedioate => UDP-N-acetylmuramoyl-L-alanyl-gamma-D-glutamyl-meso-2,6-diaminopimelate. ATP + UDP-N-acetylmuramoyl-L-alanyl-D-glutamate + meso-2,6-Diaminoheptanedioate <=> ADP + Orthophosphate + UDP-N-acetylmuramoyl-L-alanyl-gamma-D-glutamyl-meso-2,6-diaminopimelate (R02788, EC 6.3.2.13). Catalysed by UDP-N-acetylmuramoyl-L-alanyl-D-glutamate--2,6-diaminopimelate ligase: FLP23_08105.
* UDP-N-acetylmuramoyl-L-alanyl-gamma-D-glutamyl-meso-2,6-diaminopimelate => UDP-N-acetylmuramoyl-L-alanyl-D-glutamyl-6-carboxy-L-lysyl-D-alanyl-D-alanine. ATP + UDP-N-acetylmuramoyl-L-alanyl-gamma-D-glutamyl-meso-2,6-diaminopimelate + D-Alanyl-D-alanine <=> ADP + Orthophosphate + UDP-N-acetylmuramoyl-L-alanyl-D-glutamyl-6-carboxy-L-lysyl-D-alanyl-D-alanine (R04617, EC 6.3.2.10). Catalysed by UDP-N-acetylmuramoyl-tripeptide--D-alanyl-D-alanine ligase: FLP23_08110.
* L-Homoserine <=> L-Aspartate 4-semialdehyde. L-Homoserine + NAD+ <=> L-Aspartate 4-semialdehyde + NADH + H+ (R01773, EC 1.1.1.3). Catalysed by homoserine dehydrogenase: FLP23_10410.
* L-Homoserine <=> L-Aspartate 4-semialdehyde. L-Homoserine + NADP+ <=> L-Aspartate 4-semialdehyde + NADPH + H+ (R01775, EC 1.1.1.3). Catalysed by homoserine dehydrogenase: FLP23_10410.

[Modules complete in this genome]
* Lysine biosynthesis, succinyl-DAP pathway, aspartate => lysine (M00016)
